Organism: Haematococcus lacustris. Proteins placed by automatic annotation (unreviewed entries).

Sub-pathway: 5-aminolevulinate from L-glutamyl-tRNA(Glu)
Step 1 of 2: glutamyl-tRNA reductase (EC 1.2.1.70). Genes: HaLaN_22869 (A0A6A0A0U1)
  (S)-4-amino-5-oxopentanoate + tRNA(Glu) + NADP(+) = L-glutamyl-tRNA(Glu) + NADPH + H(+) [RHEA:12344]

Sub-pathway: coproporphyrinogen-III from 5-aminolevulinate
Step 1 of 4: porphobilinogen synthase (EC 4.2.1.24). Genes: HaLaN_05993 (A0A699YK93), HaLaN_30443 (A0A6A0AFH9)
  2 5-aminolevulinate = porphobilinogen + 2 H2O + H(+) [RHEA:24064]
Step 3 of 4: uroporphyrinogen-III synthase (EC 4.2.1.75). Genes: HaLaN_03076 (A0A699YJR2), HaLaN_32346 (A0A6A0AKL9)
  hydroxymethylbilane = uroporphyrinogen III + H2O [RHEA:18965]
Step 4 of 4: uroporphyrinogen decarboxylase (EC 4.1.1.37). Genes: HaLaN_10514 (A0A699Z6C7)
  uroporphyrinogen III + 4 H(+) = coproporphyrinogen III + 4 CO2 [RHEA:19865]

Sub-pathway: protoporphyrinogen-IX from coproporphyrinogen-III (O2 route)
Step 1 of 1: coproporphyrinogen oxidase (EC 1.3.3.3). Genes: HaLaN_01817 (A0A699YA46), HaLaN_02044 (A0A699YB31), HaLaN_02046 (A0A699YD11), HaLaN_01816 (A0A699YJ86)
  coproporphyrinogen III + O2 + 2 H(+) = protoporphyrinogen IX + 2 CO2 + 2 H2O [RHEA:18257]

Not placed at a step:
Other members. Genes: HaLaN_30595 (A0A6A0AH28)

Pathway: protoporphyrin-IX biosynthesis (porphyrin-containing compound metabolism) in Haematococcus lacustris.
